# WALNUT_00021799 targets

Organism: Juglans regia
Source: PlantRegMap
Method: promoter scan with the factor's binding motif, no further support

Genes with the motif in their promoter (277):
WALNUT_00011793, WALNUT_00003682, WALNUT_00001466, WALNUT_00019392, WALNUT_00008878, WALNUT_00017554, WALNUT_00023983, WALNUT_00026509, WALNUT_00009808, WALNUT_00031129, WALNUT_00011932, WALNUT_00005003, WALNUT_00008529, WALNUT_00020254, WALNUT_00013655, WALNUT_00027144, WALNUT_00005068, WALNUT_00001070, WALNUT_00018149, WALNUT_00000975, WALNUT_00016530, WALNUT_00019842, WALNUT_00012442, WALNUT_00024562, WALNUT_00025950,
WALNUT_00018145, WALNUT_00025453, WALNUT_00000401, WALNUT_00020915, WALNUT_00006940, WALNUT_00000991, WALNUT_00009314, WALNUT_00017134, WALNUT_00007786, WALNUT_00021410, WALNUT_00000385, WALNUT_00013427, WALNUT_00026161, WALNUT_00027478, WALNUT_00015130, WALNUT_00012471, WALNUT_00017697, WALNUT_00013763, WALNUT_00003406, WALNUT_00017561, WALNUT_00006485, WALNUT_00006573, WALNUT_00001844, WALNUT_00028575, WALNUT_00026941,
WALNUT_00003174, WALNUT_00011062, WALNUT_00016046, WALNUT_00016260, WALNUT_00025514, WALNUT_00011387, WALNUT_00029993, WALNUT_00008153, WALNUT_00011072, WALNUT_00011602, WALNUT_00016074, WALNUT_00020908, WALNUT_00008752, WALNUT_00018793, WALNUT_00030549, WALNUT_00009644, WALNUT_00013957, WALNUT_00008780, WALNUT_00021127, WALNUT_00018896, WALNUT_00005368, WALNUT_00003817, WALNUT_00018383, WALNUT_00029689, WALNUT_00032276,
WALNUT_00023301, WALNUT_00005048, WALNUT_00008320, WALNUT_00000889, WALNUT_00028807, WALNUT_00026458, WALNUT_00007547, WALNUT_00012835, WALNUT_00014816, WALNUT_00030158, WALNUT_00028938, WALNUT_00010512, WALNUT_00032240, WALNUT_00026789, WALNUT_00025749, WALNUT_00021310, WALNUT_00021131, WALNUT_00025584, WALNUT_00003290, WALNUT_00016345, WALNUT_00003046, WALNUT_00000950, WALNUT_00009407, WALNUT_00006896, WALNUT_00012907,
WALNUT_00008990, WALNUT_00001518, WALNUT_00011508, WALNUT_00001813, WALNUT_00022544, WALNUT_00020476, WALNUT_00000706, WALNUT_00005513, WALNUT_00013886, WALNUT_00017262, WALNUT_00017402, WALNUT_00013305, WALNUT_00030723, WALNUT_00012981, WALNUT_00019985, WALNUT_00010576, WALNUT_00011878, WALNUT_00024291, WALNUT_00031817, WALNUT_00006461, WALNUT_00023640, WALNUT_00029213, WALNUT_00003048, WALNUT_00024672, WALNUT_00008063,
WALNUT_00029558, WALNUT_00025571, WALNUT_00010338, WALNUT_00029052, WALNUT_00030380, WALNUT_00024070, WALNUT_00014211, WALNUT_00018911, WALNUT_00015653, WALNUT_00014744, WALNUT_00003859, WALNUT_00007963, WALNUT_00004375, WALNUT_00022048, WALNUT_00007198, WALNUT_00013147, WALNUT_00022247, WALNUT_00008113, WALNUT_00007529, WALNUT_00004727, WALNUT_00027279, WALNUT_00023729, WALNUT_00008390, WALNUT_00026666, WALNUT_00009274,
WALNUT_00023145, WALNUT_00029591, WALNUT_00000956, WALNUT_00015798, WALNUT_00010239, WALNUT_00012809, WALNUT_00005051, WALNUT_00025642, WALNUT_00027125, WALNUT_00014277, WALNUT_00024145, WALNUT_00009200, WALNUT_00026009, WALNUT_00000432, WALNUT_00012385, WALNUT_00027757, WALNUT_00018819, WALNUT_00011731, WALNUT_00030301, WALNUT_00002481, WALNUT_00023989, WALNUT_00012619, WALNUT_00014794, WALNUT_00016510, WALNUT_00023304,
WALNUT_00012958, WALNUT_00003677, WALNUT_00002793, WALNUT_00027773, WALNUT_00017691, WALNUT_00005472, WALNUT_00026810, WALNUT_00002440, WALNUT_00014465, WALNUT_00007494, WALNUT_00023578, WALNUT_00016654, WALNUT_00001746, WALNUT_00026077, WALNUT_00027285, WALNUT_00012293, WALNUT_00018753, WALNUT_00021340, WALNUT_00022834, WALNUT_00003229, WALNUT_00016675, WALNUT_00010263, WALNUT_00020848, WALNUT_00008214, WALNUT_00026015,
WALNUT_00023255, WALNUT_00008831, WALNUT_00020897, WALNUT_00003485, WALNUT_00010147, WALNUT_00020160, WALNUT_00025203, WALNUT_00003110, WALNUT_00017680, WALNUT_00021691, WALNUT_00024598, WALNUT_00027925, WALNUT_00010421, WALNUT_00005850, WALNUT_00026594, WALNUT_00017199, WALNUT_00006090, WALNUT_00015523, WALNUT_00024258, WALNUT_00009249, WALNUT_00016091, WALNUT_00000138, WALNUT_00020376, WALNUT_00000426, WALNUT_00008182,
WALNUT_00022101, WALNUT_00014755, WALNUT_00024703, WALNUT_00008902, WALNUT_00019026, WALNUT_00005723, WALNUT_00000188, WALNUT_00017530, WALNUT_00000136, WALNUT_00017524, WALNUT_00027217, WALNUT_00010455, WALNUT_00025935, WALNUT_00024629, WALNUT_00020178, WALNUT_00026401, WALNUT_00016969, WALNUT_00010581, WALNUT_00022426, WALNUT_00027943, WALNUT_00010628, WALNUT_00005832, WALNUT_00028018, WALNUT_00003246, WALNUT_00015283,
WALNUT_00023841, WALNUT_00017609, WALNUT_00023827, WALNUT_00001270, WALNUT_00005807, WALNUT_00013591, WALNUT_00007920, WALNUT_00001284, WALNUT_00028885, WALNUT_00027280, WALNUT_00010588, WALNUT_00015094, WALNUT_00016983, WALNUT_00030727, WALNUT_00019821, WALNUT_00023773, WALNUT_00000952, WALNUT_00000558, WALNUT_00020584, WALNUT_00020228, WALNUT_00003390, WALNUT_00015447, WALNUT_00006175, WALNUT_00026949, WALNUT_00030496,
WALNUT_00000268, WALNUT_00009107
